# Protein modification > glycosylation > N-linked glycosylation > oligosaccharyl transferase (OST) complex > component STT3

Organism: Oropetium thomaeum
Source: MapMan bin assignment (PLAZA 5.0)

Genes assigned to this bin (2):
- Ot_Chr5_gn36165
- Ot_Chr6_g02067

Identifier: 18.1.1.5.7
Parent bin: Protein modification > glycosylation > N-linked glycosylation > oligosaccharyl transferase (OST) complex
